Pathway: Starch and sucrose metabolism - Campylobacter upsaliensis
KEGG pathway cux00500
Organism: Campylobacter upsaliensis (Prokaryotes > Bacteria > Campylobacterota > Campylobacter)
Genes are placed on KEGG's reference pathway by orthology. The organism may not use every step.
Class: Metabolism > Carbohydrate metabolism

[Reactions]
D-Glucose 1-phosphate => UDP-glucose. UTP + D-Glucose 1-phosphate <=> Diphosphate + UDP-glucose (R00289, EC 2.7.7.9). Catalysed by UTP--glucose-1-phosphate uridylyltransferase: galU (CUP3940_0022).
D-Glucose 1-phosphate <=> D-Glucose 6-phosphate (R08639, EC 5.4.2.2). Catalysed by phosphomannomutase / phosphoglucomutase: CUP3940_1514.
D-Glucose 6-phosphate <=> D-Fructose 6-phosphate (R00771, EC 5.3.1.9). Catalysed by glucose-6-phosphate isomerase: pgi (CUP3940_0023).
